MapMan bin: Chromatin organisation > post-translational histone modification
Species: Brassica napus
Database: MapMan bin assignment (PLAZA 5.0)
Identifier: 12.3
Parent bin: Chromatin organisation
Child terms with annotated genes: Chromatin organisation > post-translational histone modification > histone acetylation (84); Chromatin organisation > post-translational histone modification > histone deacetylation (97); Chromatin organisation > post-translational histone modification > histone lysine methylation (244); Chromatin organisation > post-translational histone modification > histone arginine methylation (17); Chromatin organisation > post-translational histone modification > histone phosphorylation (29); Chromatin organisation > post-translational histone modification > PRC1 bifunctional histone ubiquitination and methylation reader complex (82)

Chromatin organisation > post-translational histone modification > histone acetylation (84):
A04p08930, C04p43190, A06p32790, C06p52870, C02p22690, C03p58840, A07p29750, C07p28700, A04p09620, C07p12760, C09p54310, A02p22450, A07p12940, C02p36130, A08p31320, A06p33500, A03p43970, C09p09880, A02p14080, C04p39490, A05p00620, C08p17500, A07p02670, C08p44350, A03p24590,
A07p32670, A02p22460, C05p16720, A07p07330, C04p39510, C04p41340, C01p02960, C02p24560, C06p38850, A06p46510, A06p12680, A10p27700, C07p04970, C07p19380, C09p67790, C03p79490, C06p52890, C01p52170, C01p01850, A07p44140, C07p11110, C05p14980, A09p11620, C03p59680, C04p72630,
A09p39890, A07p08220, A06p14500, A10p18490, C03p79480, A09p08740, A09p68560, A07p27360, C04p42820, BNapus_Darmor_BZH_scaffold_38p00730, A09p60770, C03p46030, A03p10690, C01p01860, C03p12300, C09p54240, A08p30410, A01p01690, C09p13660, C08p18620, C04p39500, C04p00700, C03p54320, C02p10820, C08p53170,
A07p44160, A01p40540, C05p24530, C06p30220, C02p36140, A03p37920, A04p07650, A01p02660, A04p34860

Chromatin organisation > post-translational histone modification > histone deacetylation (97):
A01p04800, A01p28910, A01p40790, A02p02840, A02p19680, A02p41350, A02p41380, A03p03860, A03p06900, A03p10810, A03p13830, A03p25260, A03p40690, A03p46750, A03p48760, A03p66060, A03p67710, A04p21170, A05p05600, A05p31110, A06p07090, A06p15470, A06p15490, A06p19430, A06p19460,
A06p21770, A06p27340, A06p29840, A06p36540, A07p16570, A07p16580, A07p31240, A07p36470, A07p40680, A08p29850, A09p07210, A09p08110, A09p09440, A09p45310, A09p59400, A09p65890, A10p18270, A10p28300, A10p32360, BNapus_Darmor_BZH_scaffold_119p00100, BNapus_Darmor_BZH_scaffold_133p00100, BNapus_Darmor_BZH_scaffold_38p00470, BNapus_Darmor_BZH_scaffold_38p00490, BNapus_Darmor_BZH_scaffold_38p00500, BNapus_Darmor_BZH_scaffold_38p00520,
BNapus_Darmor_BZH_scaffold_78p00920, BNapus_Darmor_BZH_scaffold_97p00340, C01p05210, C01p34240, C01p36580, C02p03770, C02p07460, C02p11070, C02p11090, C02p11120, C02p11140, C02p32230, C03p04350, C03p07890, C03p12430, C03p12440, C03p16270, C03p30120, C03p49480, C03p63520, C03p69490, C04p06550, C04p57000, C05p08580, C05p17710,
C05p17730, C05p47110, C05p51410, C06p36350, C06p43930, C06p49070, C07p41940, C07p44790, C07p46850, C08p19400, C08p23240, C08p23250, C08p23270, C08p27500, C08p42650, C08p49990, C09p08060, C09p09170, C09p11120, C09p53920, C09p68560, C09p73180

Chromatin organisation > post-translational histone modification > histone lysine methylation (244):
A07p42380, C09p25030, A04p14840, A06p02240, A02p01650, A03p52750, C01p50900, A05p44050, C03p65420, C04p52760, C08p34960, A06p28410, C09p70220, A10p09010, A08p12280, A03p16240, A05p28060, A03p12870, C01p53180, A10p27660, C05p47830, C05p24210, C09p01580, C09p39990, A03p40580,
C02p13490, C03p88480, C07p12290, A05p27970, C05p29860, C02p48060, C03p40800, A02p30480, A07p43570, A02p08540, A09p15930, C05p06700, C09p43290, C03p29440, A05p31530, C05p63220, A09p22670, A01p12740, A05p19380, A09p68600, C01p27890, C03p59370, C02p02770, A09p01460, A06p47570,
A04p18100, A03p05760, C03p29580, A02p24970, C07p51180, C03p53470, C07p20790, C07p26560, C09p16350, C03p38750, C07p11910, A08p28400, A09p65540, C05p07310, A04p18890, A05p04590, A10p01310, C04p64920, A10p29850, A06p35160, A01p12090, C02p04060, A08p12760, C08p21690, A09p41790,
C09p14800, A07p42840, A10p10900, C05p43470, A05p43070, C02p44550, C03p49390, C03p19120, A05p43640, C03p45470, C06p51460, C09p10820, A09p00280, C04p05320, A10p15970, A01p34090, C06p07040, C07p57620, A05p17060, A02p44570, C09p09140, C09p00930, A01p07930, C05p62820, C01p30440,
A05p09280, C03p25800, A06p19240, C03p88820, C03p06110, C06p06610, C05p42230, C01p08860, C06p26480, A05p10020, C07p43400, A07p25700, C03p38770, A06p32840, A06p26280, C09p19180, A03p57600, A06p05580, A03p59590, C02p14280, C06p27920, A04p27390, A07p07920, C05p01310, C09p67720,
C04p29950, C09p00910, A01p39900, BNapus_Darmor_BZH_scaffold_162p00040, A08p11030, A03p37460, A08p34830, C07p12320, C03p15020, C05p63670, A09p52300, A06p06040, A05p20400, C09p50080, C05p43430, C07p11890, A07p08160, A09p08080, A02p40660, C05p43260, C04p64050, A05p40580, A05p04260, A02p40300, C09p69980,
C01p14400, C06p16490, A10p09000, A05p27320, A01p24420, C05p59690, C09p72630, BNapus_Darmor_BZH_scaffold_78p00030, C06p50930, A01p22340, A03p12350, C02p35500, C07p30500, A09p13680, C03p89390, C01p43210, C02p05860, A08p03460, C04p12350, A01p33790, C01p25650, C08p11590, A09p19670, A04p17860, C03p59630,
C09p64080, C02p60250, C05p43330, C04p28340, A05p07250, C08p15100, C03p14500, A05p28030, A09p00290, C08p53210, C07p05160, C02p64990, C06p04680, A06p03480, A09p16400, A03p33600, A07p03030, A06p02480, A03p43510, C09p19890, C02p20530, C05p22090, A03p24810, A08p35060, C04p08720,
C01p43500, C01p15330, C08p12430, A02p00150, A10p31920, C04p11580, C08p49530, C05p34180, C06p13300, C06p52240, A05p28070, A08p19050, C04p05040, C05p43450, A07p24910, A02p07850, C07p55810, C09p29150, A10p25170, C05p41560, A03p24700, C03p44110, A07p07910, A09p09260, A03p31740,
A09p35500, A08p19360, A01p20390, A03p67790, A10p29600, A03p36510, A03p21770, C08p23440, A03p31730, C04p53050, C02p60390, A09p12490, A08p33120, A02p28170, A06p33090, A02p12420, A09p40170, A05p26920, C02p39070

Chromatin organisation > post-translational histone modification > histone arginine methylation (17):
- A07p01050
- A05p41240
- C07p02210
- C05p60460
- A03p18020
- A10p19780
- A08p19630
- A02p37840
- C01p09960
- A03p58960
- A06p38610
- A01p08530
- C03p21060
- C07p39650
- C09p56100
- C02p57000
- C07p56940

Chromatin organisation > post-translational histone modification > histone phosphorylation (29):
A01p05460 A01p39910 A01p41260 A02p04780 A03p08710 A03p38340 A04p33880 A05p05510 A05p35730 A05p43420 A08p17880 A08p34550 A09p55460 A10p21330 BNapus_Darmor_BZH_scaffold_78p00450 C01p06060 C01p50930 C02p09740 C03p10160 C03p32480 C03p46540 C03p87000 C04p06450 C04p71610 C05p54180
C05p63120 C08p12920 C08p38450 C09p58790

Chromatin organisation > post-translational histone modification > PRC1 bifunctional histone ubiquitination and methylation reader complex (82):
A01p12850, A01p13490, A02p01040, A02p04380, A02p06280, A02p39250, A03p02390, A03p05080, A03p08460, A03p10100, A03p17050, A03p36940, A03p43140, A03p53330, A03p61180, A04p23200, A04p23330, A05p14900, A05p15000, A05p38100, A06p10560, A06p22680, A06p22690, A06p22750, A06p36400,
A06p36670, A06p43620, A06p47320, A08p15610, A08p23830, A08p31950, A09p05940, A09p06810, A09p21000, A09p23900, A09p62080, A10p02310, A10p05340, A10p05350, A10p19500, A10p21730, A10p30720, BNapus_Darmor_BZH_scaffold_38p01560, C01p15470, C01p16320, C02p05090, C02p09250, C02p58850, C03p02720, C03p05810,
C03p09860, C03p20120, C03p20220, C03p44730, C03p52990, C03p68400, C03p68460, C03p68470, C03p77600, C03p84060, C04p19900, C04p20080, C04p59350, C04p59630, C05p02110, C05p12430, C05p56890, C07p26950, C07p33250, C07p41830, C07p42110, C07p51620, C07p59040, C08p16750, C08p45680,
C09p06520, C09p26720, C09p30760, C09p30770, C09p55700, C09p59480, C09p71210
